Pyrimidine metabolism - Nguyenibacter sp. L1
KEGG pathway ngu00240
Organism: Nguyenibacter sp. L1 (Prokaryotes > Bacteria > Alphaproteobacteria > Nguyenibacter)
Projected from a reference pathway through KEGG orthologs, so not all of it need apply to this organism.
Class: Metabolism > Nucleotide metabolism

Pyrimidine degradation, uracil => beta-alanine, thymine => 3-aminoisobutanoate (module M00046, complete in this genome):
Step 1: Uracil <=> 5,6-Dihydrouracil. 5,6-Dihydrouracil + NAD+ <=> Uracil + NADH + H+ (R00977, EC 1.3.1.1). Catalysed by dihydropyrimidine dehydrogenase (NAD+) subunit PreT: QN315_19175; dihydropyrimidine dehydrogenase (NAD+) subunit PreA: preA (QN315_19180).
Step 2: 5,6-Dihydrouracil <=> 3-Ureidopropionate. 5,6-Dihydrouracil + H2O <=> 3-Ureidopropionate (R02269, EC 3.5.2.2). Catalysed by dihydropyrimidinase: hydA (QN315_01165), hydA (QN315_05185).
Step 3: 3-Ureidopropionate => beta-Alanine. 3-Ureidopropionate + H2O <=> beta-Alanine + CO2 + Ammonia (R00905, EC 3.5.1.6). Catalysed by beta-ureidopropionase / N-carbamoyl-L-amino-acid hydrolase: QN315_01180, QN315_13535.
Step 4: New starting compound: Thymine <=> (R)-5,6-Dihydrothymine. (R)-5,6-Dihydrothymine + NAD+ <=> Thymine + NADH + H+ (R11026, EC 1.3.1.1). Catalysed by dihydropyrimidine dehydrogenase (NAD+) subunit PreT: QN315_19175; dihydropyrimidine dehydrogenase (NAD+) subunit PreA: preA.
Step 5: (R)-5,6-Dihydrothymine <=> (R)-3-Ureidoisobutyrate. (R)-5,6-Dihydrothymine + H2O <=> (R)-3-Ureidoisobutyrate (R03055, EC 3.5.2.2). Catalysed by dihydropyrimidinase: hydA.
Step 6: (R)-3-Ureidoisobutyrate => (R)-3-Amino-2-methylpropanoate. (R)-3-Ureidoisobutyrate + H2O <=> (R)-3-Amino-2-methylpropanoate + CO2 + Ammonia (R04666, EC 3.5.1.6). Catalysed by beta-ureidopropionase / N-carbamoyl-L-amino-acid hydrolase: QN315_01180, QN315_13535.

Pyrimidine deoxyribonucleotide biosynthesis, UDP => dTTP (module M00938, complete in this genome):
Step 1: UDP => dUDP. dUDP + Thioredoxin disulfide + H2O <=> Thioredoxin + UDP (R02018, EC 1.17.4.1). Catalysed by ribonucleoside-diphosphate reductase alpha chain: QN315_00265, QN315_05025; ribonucleoside-diphosphate reductase beta chain: QN315_00270.
Step 2: dUDP <=> dUTP. ATP + dUDP <=> ADP + dUTP (R02331, EC 2.7.4.6). Catalysed by nucleoside-diphosphate kinase: ndk (QN315_01230).
Step 3: dUTP => dUMP. dUTP + H2O <=> dUMP + Diphosphate (R02100, EC 3.6.1.23). Catalysed by dUTP diphosphatase: dut (QN315_19505).
Step 4: dUMP => dTMP. 5,10-Methylenetetrahydrofolate + dUMP + NADPH + H+ <=> Tetrahydrofolate + dTMP + NADP+ (R06613, EC 2.1.1.148). Catalysed by thymidylate synthase (FAD): thyX (QN315_06550).
Step 5: dTMP => dTDP. ATP + dTMP <=> ADP + dTDP (R02094, EC 2.7.4.9). Catalysed by dTMP kinase: tmk (QN315_00145).
Step 6: dTDP <=> dTTP. ATP + dTDP <=> ADP + dTTP (R02093, EC 2.7.4.6). Catalysed by nucleoside-diphosphate kinase: ndk.

Pyrimidine ribonucleotide biosynthesis, UMP => UDP/UTP,CDP/CTP (module M00052, complete in this genome):
Step 1: UMP <=> UDP. ATP + UMP <=> ADP + UDP (R00158, EC 2.7.4.22). Catalysed by uridylate kinase: pyrH (QN315_01840).
Step 2: UDP <=> UTP. ATP + UDP <=> ADP + UTP (R00156, EC 2.7.4.6). Catalysed by nucleoside-diphosphate kinase: ndk.
Step 3: UTP => CTP. ATP + UTP + Ammonia <=> ADP + Orthophosphate + CTP (R00571, EC 6.3.4.2). Catalysed by CTP synthase: QN315_00695. Alternatively: ATP + UTP + L-Glutamine + H2O <=> ADP + Orthophosphate + CTP + L-Glutamate (R00573, EC 6.3.4.2). Catalysed by CTP synthase: QN315_00695.
Step 4: CTP <=> CDP. ATP + CDP <=> ADP + CTP (R00570, EC 2.7.4.6). Catalysed by nucleoside-diphosphate kinase: ndk.

Deoxyribonucleotide biosynthesis, ADP/GDP/CDP/UDP => dATP/dGTP/dCTP/dUTP (module M00053, complete in this genome):
Step 1: ADP => dADP. dADP + Thioredoxin disulfide + H2O <=> Thioredoxin + ADP (R02017, EC 1.17.4.1). Catalysed by ribonucleoside-diphosphate reductase alpha chain: QN315_00265, QN315_05025; ribonucleoside-diphosphate reductase beta chain: QN315_00270.
Step 2: dADP => dATP. ATP + dADP <=> ADP + dATP (R01137, EC 2.7.4.6). Catalysed by nucleoside-diphosphate kinase: ndk.
Step 3: New starting compound: GDP => dGDP. dGDP + Thioredoxin disulfide + H2O <=> GDP + Thioredoxin (R02019, EC 1.17.4.1). Catalysed by ribonucleoside-diphosphate reductase alpha chain: QN315_00265, QN315_05025; ribonucleoside-diphosphate reductase beta chain: QN315_00270.
Step 4: dGDP => dGTP. ATP + dGDP <=> ADP + dGTP (R01857, EC 2.7.4.6). Catalysed by nucleoside-diphosphate kinase: ndk.
Step 5: New starting compound: CDP => dCDP. dCDP + Thioredoxin disulfide + H2O <=> Thioredoxin + CDP (R02024, EC 1.17.4.1). Catalysed by ribonucleoside-diphosphate reductase alpha chain: QN315_00265, QN315_05025; ribonucleoside-diphosphate reductase beta chain: QN315_00270.
Step 6: dCDP <=> dCTP. ATP + dCDP <=> ADP + dCTP (R02326, EC 2.7.4.6). Catalysed by nucleoside-diphosphate kinase: ndk.
Step 7: New starting compound: UDP => dUDP. Reaction R02018 (QN315_00265, QN315_05025, QN315_00270), as in step 1 of module M00938.
Step 8: dUDP <=> dUTP. Reaction R02331 (ndk), as in step 2 of module M00938.

De novo pyrimidine biosynthesis, glutamine (+ PRPP) => UMP (module M00051, partly present):
Step 1: L-Glutamine => Carbamoyl phosphate. 2 ATP + L-Glutamine + HCO3- + H2O <=> 2 ADP + Orthophosphate + L-Glutamate + Carbamoyl phosphate (R00575, EC 6.3.5.5). Catalysed by carbamoyl-phosphate synthase large subunit: carB (QN315_16530); carbamoyl-phosphate synthase small subunit: carA (QN315_16535).
Step 2: Carbamoyl phosphate => N-Carbamoyl-L-aspartate. Carbamoyl phosphate + L-Aspartate <=> Orthophosphate + N-Carbamoyl-L-aspartate (R01397, EC 2.1.3.2). Catalysed by aspartate carbamoyltransferase catalytic subunit: QN315_09840.
Step 3: N-Carbamoyl-L-aspartate <=> (S)-Dihydroorotate. (S)-Dihydroorotate + H2O <=> N-Carbamoyl-L-aspartate (R01993, EC 3.5.2.3). Catalysed by dihydroorotase: QN315_17095, QN315_09845.
Step 4: (S)-Dihydroorotate <=> Orotate. (S)-Dihydroorotate + Quinone <=> Orotate + Hydroquinone (R01868, EC 1.3.5.2). Catalysed by dihydroorotate dehydrogenase: QN315_15920.
Step 5: Orotate + 5-Phospho-alpha-D-ribose 1-diphosphate <=> Orotidine 5'-phosphate. Orotidine 5'-phosphate + Diphosphate <=> Orotate + 5-Phospho-alpha-D-ribose 1-diphosphate (R01870, EC 2.4.2.10). Catalysed by orotate phosphoribosyltransferase: QN315_00290.
Step 6: Orotidine 5'-phosphate => UMP. Orotidine 5'-phosphate <=> UMP + CO2 (R00965, EC 4.1.1.23). Catalysed by orotidine-5'-phosphate decarboxylase: pyrF (QN315_10570).

Further reactions:
* Uracil => (Z)-3-Ureidoacrylate peracid. Uracil + Reduced FMN + Oxygen <=> (Z)-3-Ureidoacrylate peracid + FMN (R09936, EC 1.14.99.46). Catalysed by flavin reductase: QN315_05520, QN315_10935.
* 3-Oxopropanoate => 3-Hydroxypropanoate. 3-Hydroxypropanoate + NADP+ <=> 3-Oxopropanoate + NADPH + H+ (R09289, EC 1.1.1.-). Catalysed by 3-hydroxypropanoate dehydrogenase: QN315_10310; 3-hydroxy acid dehydrogenase / malonic semialdehyde reductase: QN315_15935.
* Uracil => UMP. UMP + Diphosphate <=> Uracil + 5-Phospho-alpha-D-ribose 1-diphosphate (R00966, EC 2.4.2.9). Catalysed by uracil phosphoribosyltransferase: upp (QN315_16510).
* UMP => Uridine. UMP + H2O <=> Uridine + Orthophosphate (R00963, EC 3.1.3.5). Catalysed by 5'-nucleotidase: QN315_03795; 5'/3'-nucleotidase: surE (QN315_04150).
* dUMP => dUDP. ATP + dUMP <=> ADP + dUDP (R02098, EC 2.7.4.9). Catalysed by dTMP kinase: tmk.
* dUMP => Deoxyuridine. dUMP + H2O <=> Deoxyuridine + Orthophosphate (R02102, EC 3.1.3.5). Catalysed by 5'-nucleotidase: QN315_03795; 5'/3'-nucleotidase: surE.
* dTMP => Thymidine. dTMP + H2O <=> Thymidine + Orthophosphate (R01569, EC 3.1.3.5). Catalysed by 5'-nucleotidase: QN315_03795; 5'/3'-nucleotidase: surE.
* dTTP => dTMP. dTTP + H2O <=> dTMP + Diphosphate (R11323, EC 3.6.1.9, 3.6.1.-). Catalysed by nucleoside triphosphate diphosphatase: mazG (QN315_02355); nucleoside triphosphate pyrophosphatase: QN315_10070, QN315_11180.
* UTP => UMP. UTP + H2O <=> UMP + Diphosphate (R00662, EC 3.6.1.9, 3.6.1.-). Catalysed by nucleoside triphosphate diphosphatase: mazG; nucleoside triphosphate pyrophosphatase: QN315_10070, QN315_11180.
* CTP => CMP. CTP + H2O <=> CMP + Diphosphate (R00515, EC 3.6.1.9, 3.6.1.-). Catalysed by nucleoside triphosphate diphosphatase: mazG; nucleoside triphosphate pyrophosphatase: QN315_10070, QN315_11180.
* Cytosine => Uracil. Cytosine + H2O <=> Uracil + Ammonia (R00974, EC 3.5.4.1). Catalysed by cytosine/creatinine deaminase: QN315_03880, QN315_14745.
* CMP => Cytidine. CMP + H2O <=> Cytidine + Orthophosphate (R00511, EC 3.1.3.5). Catalysed by 5'-nucleotidase: QN315_03795; 5'/3'-nucleotidase: surE.
* CMP <=> CDP. ATP + CMP <=> ADP + CDP (R00512, EC 2.7.4.25). Catalysed by CMP/dCMP kinase: QN315_16020.
* dCMP => Deoxycytidine. dCMP + H2O <=> Deoxycytidine + Orthophosphate (R01664, EC 3.1.3.5). Catalysed by 5'-nucleotidase: QN315_03795; 5'/3'-nucleotidase: surE.
* dCMP <=> dCDP. ATP + dCMP <=> ADP + dCDP (R01665, EC 2.7.4.25). Catalysed by CMP/dCMP kinase: QN315_16020.
* 2'-Deoxy-5-hydroxymethylcytidine-5'-diphosphate => 2'-Deoxy-5-hydroxymethylcytidine-5'-triphosphate. 2'-Deoxy-5-hydroxymethylcytidine-5'-diphosphate + ATP <=> 2'-Deoxy-5-hydroxymethylcytidine-5'-triphosphate + ADP (R00139, EC 2.7.4.6). Catalysed by nucleoside-diphosphate kinase: ndk.
* Deoxycytidine => Deoxyuridine. Deoxycytidine + H2O <=> Deoxyuridine + Ammonia (R02485, EC 3.5.4.5). Catalysed by cytidine deaminase: QN315_18825.
* dCTP => dUTP. dCTP + H2O <=> dUTP + Ammonia (R02325, EC 3.5.4.13). Catalysed by dCTP deaminase: dcd (QN315_10045).
* Cytidine => Uridine. Cytidine + H2O <=> Uridine + Ammonia (R01878, EC 3.5.4.5). Catalysed by cytidine deaminase: QN315_18825.
* 5-Methylcytosine => Thymine. 5-Methylcytosine + H2O <=> Thymine + Ammonia (R01411, EC 3.5.4.1). Catalysed by cytosine/creatinine deaminase: QN315_03880, QN315_14745.
* 2',3'-Cyclic UMP => 3'-UMP. 2',3'-Cyclic UMP + H2O <=> 3'-UMP (R03538, EC 3.1.4.16). Catalysed by 2',3'-cyclic-nucleotide 2'-phosphodiesterase: QN315_13005.
* 3'-UMP => Uridine. 3'-UMP + H2O <=> Uridine + Orthophosphate (R01877, EC 3.1.3.6). Catalysed by 5'/3'-nucleotidase: surE.
* 2',3'-Cyclic CMP => 3'-CMP. 2',3'-Cyclic CMP + H2O <=> 3'-CMP (R03929, EC 3.1.4.16). Catalysed by 2',3'-cyclic-nucleotide 2'-phosphodiesterase: QN315_13005.
* 3'-CMP => Cytidine. 3'-CMP + H2O <=> Cytidine + Orthophosphate (R02370, EC 3.1.3.6). Catalysed by 5'/3'-nucleotidase: surE.

Modules complete in this genome:
* Pyrimidine degradation, uracil => beta-alanine, thymine => 3-aminoisobutanoate (M00046)
* Pyrimidine ribonucleotide biosynthesis, UMP => UDP/UTP,CDP/CTP (M00052)
* Deoxyribonucleotide biosynthesis, ADP/GDP/CDP/UDP => dATP/dGTP/dCTP/dUTP (M00053)
* Pyrimidine deoxyribonucleotide biosynthesis, UDP => dTTP (M00938)
